Organism: Cruoricaptor ignavus M1214, genome GCF_014961145.1 (Bacteroidota); 32 of 33 orthologous groups of one pathway present.

- RplA, Ribosomal protein L1 (COG0081): IMZ16_RS03915 (WP_193440575.1, 230 aa)
- RplB, Ribosomal protein L2 (COG0090): IMZ16_RS05290 (WP_073177624.1, 273 aa)
- RplC, Ribosomal protein L3 (COG0087): IMZ16_RS05305 (WP_073177629.1, 207 aa)
- RplD, Ribosomal protein L4 (COG0088): IMZ16_RS05300 (WP_073177628.1, 209 aa)
- RplE, Ribosomal protein L5 (COG0094): IMZ16_RS05245 (WP_073177608.1, 183 aa)
- RplF, Ribosomal protein L6P/L9E (COG0097): IMZ16_RS05230 (WP_073177605.1, 181 aa)
- RplI, Ribosomal protein L9 (COG0359): IMZ16_RS01725 (WP_193440246.1, 175 aa)
- RplJ, Ribosomal protein L10 (COG0244): IMZ16_RS03910 (WP_073177260.1, 173 aa)
- RplK, Ribosomal protein L11 (COG0080): IMZ16_RS03920 (WP_073177264.1, 148 aa)
- RplL, Ribosomal protein L7/L12 (COG0222): IMZ16_RS03905 (WP_073177258.1, 128 aa)
- RplM, Ribosomal protein L13 (COG0102): IMZ16_RS08045 (WP_073178953.1, 151 aa)
- RplN, Ribosomal protein L14 (COG0093): IMZ16_RS05255 (WP_073177612.1, 122 aa)
- RplO, Ribosomal protein L15 (COG0200): IMZ16_RS05210 (WP_073177599.1, 149 aa)
- RplP, Ribosomal protein L16/L10AE (COG0197): IMZ16_RS05270 (WP_073177616.1, 141 aa)
- RplQ, Ribosomal protein L17 (COG0203): IMZ16_RS05170 (WP_193439170.1, 225 aa)
- RplR, Ribosomal protein L18 (COG0256): IMZ16_RS05225 (WP_073177603.1, 115 aa)
- RplS, Ribosomal protein L19 (COG0335): IMZ16_RS02370 (WP_193440329.1, 117 aa)
- RplT, Ribosomal protein L20 (COG0292): IMZ16_RS00755 (WP_073178350.1, 114 aa)
- RplU, Ribosomal protein L21 (COG0261): IMZ16_RS07290 (WP_073179080.1, 124 aa)
- RplV, Ribosomal protein L22 (COG0091): IMZ16_RS05280 (WP_073177620.1, 132 aa)
- RplW, Ribosomal protein L23 (COG0089): IMZ16_RS05295 (WP_073177626.1, 95 aa)
- RplX, Ribosomal protein L24 (COG0198): IMZ16_RS05250 (WP_193439175.1, 106 aa)
- RplY, Ribosomal protein L25 (general stress protein Ctc) (COG1825): IMZ16_RS06725 (WP_193439399.1, 213 aa)
- RpmA, Ribosomal protein L27 (COG0211): IMZ16_RS07285 (WP_073179078.1, 85 aa)
- RpmB, Ribosomal protein L28 (COG0227): IMZ16_RS04475 (WP_073177378.1, 81 aa)
- RpmD, Ribosomal protein L30/L7E (COG1841): IMZ16_RS05215 (WP_073177600.1, 58 aa)
- RpmE, Ribosomal protein L31 (COG0254): IMZ16_RS08000 (WP_073178697.1, 83 aa)
- RpmF, Ribosomal protein L32 (COG0333): IMZ16_RS08135 (WP_073178744.1, 67 aa)
- RpmG, Ribosomal protein L33 (COG0267): IMZ16_RS04480 (WP_073177380.1, 60 aa)
- RpmH, Ribosomal protein L34 (COG0230): IMZ16_RS08170 (WP_073178756.1, 51 aa)
- RpmI, Ribosomal protein L35 (COG0291): IMZ16_RS00760 (WP_073178605.1, 65 aa)
- RpmJ, Ribosomal protein L36 (COG0257): IMZ16_RS05195 (WP_014203383.1, 38 aa)
Not found in this genome: RpmC (COG0255)

Pathway or system: Ribosome 50S subunit.
